Limonene and pinene degradation - Ancylobacter sp. TS-1
KEGG pathway anc00903
Organism: Ancylobacter sp. TS-1 (Prokaryotes > Bacteria > Alphaproteobacteria > Ancylobacter)
Derived from the reference map by orthology, which does not show that the pathway is active here.
Class: Metabolism > Metabolism of terpenoids and polyketides

[Reactions]
* (3S,6R)-6-Isopropenyl-3-methyl-2-oxo-oxepanone => (5R)-6-Hydroxy-5-isopropenyl-2-methylhexanoate. (3S,6R)-6-Isopropenyl-3-methyl-2-oxo-oxepanone + H2O <=> (5R)-6-Hydroxy-5-isopropenyl-2-methylhexanoate (R06391, EC 3.1.1.83). Catalysed by epsilon-lactone hydrolase: GBB76_00180.
* (4R,7R)-4-Isopropenyl-7-methyl-2-oxo-oxepanone => (3R)-6-Hydroxy-3-isopropenyl-heptanoate. (4R,7R)-4-Isopropenyl-7-methyl-2-oxo-oxepanone + H2O <=> (3R)-6-Hydroxy-3-isopropenyl-heptanoate (R06390, EC 3.1.1.83). Catalysed by epsilon-lactone hydrolase: GBB76_00180.
* Perillyl aldehyde => Perillic acid. Perillyl aldehyde + H2O + NAD+ <=> Perillic acid + NADH + H+ (R06366, EC 1.2.1.3). Catalysed by aldehyde dehydrogenase (NAD+): GBB76_12580, GBB76_10230.
* (3S,6S)-6-Isopropenyl-3-methyl-2-oxo-oxepanone => (5S)-6-Hydroxy-5-isopropenyl-2-methylhexanoate. (3S,6S)-6-Isopropenyl-3-methyl-2-oxo-oxepanone + H2O <=> (5S)-6-Hydroxy-5-isopropenyl-2-methylhexanoate (R06393, EC 3.1.1.83). Catalysed by epsilon-lactone hydrolase: GBB76_00180.
* (4S,7R)-4-Isopropenyl-7-methyl-2-oxo-oxepanone => (3S)-6-Hydroxy-3-isopropenyl-heptanoate. (4S,7R)-4-Isopropenyl-7-methyl-2-oxo-oxepanone + H2O <=> (3S)-6-Hydroxy-3-isopropenyl-heptanoate (R06392, EC 3.1.1.83). Catalysed by epsilon-lactone hydrolase: GBB76_00180.
